Glyoxylate cycle in Modicisalibacter muralis

Class: Carbohydrate metabolism. Proteins placed by automatic annotation (unreviewed entries).

Sub-pathway: (S)-malate from isocitrate
Step 2 of 2: malate synthase (EC 2.3.3.9). Genes: glcB (SAMN05661010_02812, A0A1G9NPR1), glcB (SAMN05661010_02944, A0A1G9P820)
  glyoxylate + acetyl-CoA + H2O = (S)-malate + CoA + H(+) [RHEA:18181]
